Pathway: Drug metabolism - cytochrome P450 - Phoxinus phoxinus (Eurasian minnow)
KEGG pathway pphx00982
Organism: Phoxinus phoxinus (Eurasian minnow)
Derived from the reference map by orthology, which does not show that the pathway is active here.
Only part of this genome's gene assignments is listed here.
Class: Metabolism > Xenobiotics biodegradation and metabolism

## Reactions
- Aldophosphamide => 4-Glutathionyl cyclophosphamide. Aldophosphamide + Glutathione <=> 4-Glutathionyl cyclophosphamide + H2O (R08280, EC 2.5.1.18). Catalysed by glutathione S-transferase kappa 1: LOC307005030 (307005030).
- Citalopram aldehyde => Citalopram propionic acid. Citalopram aldehyde + H2O + Oxygen <=> Citalopram propionic acid + Hydrogen peroxide (R08349, EC 1.2.3.1). Catalysed by aldehyde oxidase: aox5 (306988511), aox6 (306988512).
